Phaeobacter inhibens P72

Carbohydrate-active enzymes of this genome, by CAZy family (locus or protein name [GenBank protein]).
Taxonomy ID: 221822
Lineage: cellular organisms; Bacteria; Pseudomonadati; Pseudomonadota; Alphaproteobacteria; Rhodobacterales; Roseobacteraceae; Phaeobacter
Glycoside Hydrolases (GH) in 28 proteins; GlycosylTransferases (GT) in 54 proteins; Carbohydrate Esterases (CE) in 5 proteins; Carbohydrate-Binding Modules (CBM) in 4 proteins

GH1 (1): PhaeoP72_00758 (BglA) [AUR02757.1]
GH3 (1): PhaeoP72_01099 [AUR03086.1]
GH13 (1): PhaeoP72_00763 (AglA) [AUR02762.1]
GH16 (1): PhaeoP72_03742 [AUR05661.1]
GH18+CE4+GT2 (1): PhaeoP72_00147 [AUR02161.1]
GH23 (8): PhaeoP72_04242 [AUR06159.1]; PhaeoP72_02936 [AUR04879.1]; PhaeoP72_04022 [AUR05940.1]; PhaeoP72_04237 [AUR06154.1]; PhaeoP72_04017 [AUR05935.1]; PhaeoP72_01478 [AUR03457.1]; PhaeoP72_01866 [AUR03839.1]; PhaeoP72_00599 [AUR02600.1]
GH24 (1): PhaeoP72_01902 (RrrD) [AUR03875.1]
GH25 (1): PhaeoP72_03038 [AUR04980.1]
GH36 (1): PhaeoP72_00712 (RafA) [AUR02712.1]
GH42 (1): PhaeoP72_00706 (BgaB) [AUR02706.1]
GH102 (1): PhaeoP72_03608 [AUR05531.1]
GH103 (5): PhaeoP72_03264 [AUR05200.1]; PhaeoP72_03805 [AUR05724.1]; PhaeoP72_03733 [AUR05652.1]; PhaeoP72_03817 [AUR05736.1]; PhaeoP72_01302 [AUR03287.1]
GH108 (1): PhaeoP72_01775 [AUR03748.1]
GH186 (1): PhaeoP72_01283 (MdoG) [AUR03268.1]
GH188 (1): PhaeoP72_01359 [AUR03341.1]
GHnc (2): PhaeoP72_03657 [AUR05579.1]; PhaeoP72_03417 [AUR05344.1]
GT1 (2): PhaeoP72_00415 [AUR02419.1]; PhaeoP72_00411 [AUR02415.1]
GT2 (16): PhaeoP72_03744 [AUR05663.1]; PhaeoP72_04189 [AUR06106.1]; PhaeoP72_03749 [AUR05668.1]; PhaeoP72_02832 [AUR04781.1]; PhaeoP72_03745 [AUR05664.1]; PhaeoP72_03750 [AUR05669.1]; PhaeoP72_04195 [AUR06112.1]; PhaeoP72_00511 [AUR02512.1]; PhaeoP72_01721 [AUR03696.1]; PhaeoP72_01282 (MdoH) [AUR03267.1]; PhaeoP72_00520 [AUR02521.1]; PhaeoP72_00489 [AUR02490.1]; PhaeoP72_00203 [AUR02210.1]; PhaeoP72_00521 [AUR02522.1]; PhaeoP72_00647 [AUR02648.1]; PhaeoP72_00516 [AUR02517.1]
GT4 (6): PhaeoP72_04196 [AUR06113.1]; PhaeoP72_04225 [AUR06142.1]; PhaeoP72_00510 [AUR02511.1]; PhaeoP72_00413 (fragment) [AUR02417.1]; PhaeoP72_00414 (WcaL) [AUR02418.1]; PhaeoP72_00995 (LpcC) [AUR02983.1]
GT11 (1): PhaeoP72_03391 [AUR05318.1]
GT14 (2): PhaeoP72_02993 [AUR04936.1]; PhaeoP72_03681 [AUR05603.1]
GT19 (1): PhaeoP72_01498 (LpxB) [AUR03477.1]
GT25 (1): PhaeoP72_03386 [AUR05313.1]
GT26 (1): PhaeoP72_00519 (fragment) [AUR02520.1]
GT28 (1): PhaeoP72_00937 (MurG) [AUR02925.1]
GT30 (2): PhaeoP72_03436 [AUR05363.1]; PhaeoP72_00996 (WaaA) [AUR02984.1]
GT32+GTnc (1): PhaeoP72_02341 [AUR04300.1]
GT41 (3): PhaeoP72_03210 [AUR05147.1]; PhaeoP72_01804 [AUR03777.1]; PhaeoP72_01619 [AUR03597.1]
GT51 (4): PhaeoP72_02980 [AUR04923.1]; PhaeoP72_03698 [AUR05618.1]; PhaeoP72_00089 [AUR02103.1]; PhaeoP72_02061 (MrcA) [AUR04028.1]
GT107+GT107 (1): PhaeoP72_00865 (KpsC) [AUR02859.1]
GT119 (2): PhaeoP72_02698 (MrdB) [AUR04648.1]; PhaeoP72_00936 (FtsW) [AUR02924.1]
GTnc (8): PhaeoP72_03532 [AUR05455.1]; PhaeoP72_02493 [AUR04451.1]; PhaeoP72_03907 [AUR05825.1]; PhaeoP72_03751 (ExoL) [AUR05670.1]; PhaeoP72_03680 [AUR05602.1]; PhaeoP72_01074 [AUR03062.1]; PhaeoP72_01230 [AUR03215.1]; PhaeoP72_02342 [AUR04301.1]
CE4 (1): PhaeoP72_00528 [AUR02529.1]
CE9 (2): PhaeoP72_02836 (Naga_2) [AUR04785.1]; PhaeoP72_02164 (Naga_1) [AUR04126.1]
CE11 (1): PhaeoP72_00946 (LpxC) [AUR02934.1]
CBM50 (3): PhaeoP72_00037 [AUR02057.1]; PhaeoP72_01961 [AUR03933.1]; PhaeoP72_00036 [AUR02056.1]
CBM50+CBM50 (1): PhaeoP72_01054 [AUR03042.1]